Pentose and glucuronate interconversions - Trypanosoma cruzi
KEGG pathway tcr00040
Organism: Trypanosoma cruzi (Eukaryotes > Protists > Euglenozoa > Kinetoplasts)
Derived from the reference map by orthology, which does not show that the pathway is active here.
Class: Metabolism > Carbohydrate metabolism

Reactions:
- UDP-glucose <=> UDP-glucuronate. UDP-glucose + H2O + 2 NAD+ <=> UDP-glucuronate + 2 NADH + 2 H+ (R00286, EC 1.1.1.22). Catalysed by UDPglucose 6-dehydrogenase: 509715.90, 510105.100.
- D-Glucuronate <=> L-Gulonate. L-Gulonate + NADP+ <=> D-Glucuronate + NADPH + H+ (R01481, EC 1.1.1.2). Catalysed by alcohol dehydrogenase (NADP+): 504425.60.
- D-Glucose 1-phosphate => UDP-glucose. UTP + D-Glucose 1-phosphate <=> Diphosphate + UDP-glucose (R00289, EC 2.7.7.64, 2.7.7.9). Catalysed by UTP--glucose-1-phosphate uridylyltransferase: 503521.50, 506359.60; UDP-sugar pyrophosphorylase: 503493.10, 511761.10.
- D-Glucuronate 1-phosphate <=> UDP-glucuronate. UTP + D-Glucuronate 1-phosphate <=> Diphosphate + UDP-glucuronate (R01381, EC 2.7.7.64). Catalysed by UDP-sugar pyrophosphorylase: 503493.10, 511761.10.
- D-Ribulose 5-phosphate <=> D-Xylulose 5-phosphate (R01529, EC 5.1.3.1). Catalysed by ribulose-phosphate 3-epimerase: 507009.30, 509213.70, 510257.30.
- D-Ribulose <=> D-Ribulose 5-phosphate. ATP + D-Ribulose <=> ADP + D-Ribulose 5-phosphate (R01526, EC 2.7.1.16). Catalysed by L-ribulokinase: 508625.150, 509757.49, 509759.10.
- L-Ribulose <=> L-Ribulose 5-phosphate. ATP + L-Ribulose <=> ADP + L-Ribulose 5-phosphate (R02439, EC 2.7.1.16). Catalysed by L-ribulokinase: 508625.150, 509757.49, 509759.10.
